Chorismate biosynthesis in Nocardioides psychrotolerans

Class: Metabolic intermediate biosynthesis. Proteins placed by automatic annotation (unreviewed entries).

Sub-pathway: chorismate from D-erythrose 4-phosphate and phosphoenolpyruvate
Step 1 of 7: 3-deoxy-7-phosphoheptulonate synthase (EC 2.5.1.54). Genes: SAMN05216561_102401 (A0A1I3D8S2)
  D-erythrose 4-phosphate + phosphoenolpyruvate + H2O = 7-phospho-2-dehydro-3-deoxy-D-arabino-heptonate + phosphate [RHEA:14717]
Step 2 of 7: 3-dehydroquinate synthase (EC 4.2.3.4). Genes: aroB (SAMN05216561_11278, A0A1I3KLG7)
  7-phospho-2-dehydro-3-deoxy-D-arabino-heptonate = 3-dehydroquinate + phosphate [RHEA:21968]
Step 3 of 7: 3-dehydroquinate dehydratase (EC 4.2.1.10). Genes: aroQ (SAMN05216561_11279, A0A1I3KL50)
  3-dehydroquinate = 3-dehydroshikimate + H2O [RHEA:21096]
Step 5 of 7: shikimate kinase (EC 2.7.1.71). Genes: aroK (SAMN05216561_11277, A0A1I3KKY7)
  shikimate + ATP = 3-phosphoshikimate + ADP + H(+) [RHEA:13121]
Step 6 of 7: 3-phosphoshikimate 1-carboxyvinyltransferase (EC 2.5.1.19). Genes: aroA (SAMN05216561_10488, A0A1I3EVE2)
  3-phosphoshikimate + phosphoenolpyruvate = 5-O-(1-carboxyvinyl)-3-phosphoshikimate + phosphate [RHEA:21256]
Step 7 of 7: chorismate synthase (EC 4.2.3.5). Genes: aroC (SAMN05216561_11276, A0A1I3KLD3)
  5-O-(1-carboxyvinyl)-3-phosphoshikimate = chorismate + phosphate [RHEA:21020]
